A KEGG organism pathway
Organism: Maribacter cobaltidurans (Prokaryotes > Bacteria > Bacteroidota > Maribacter)
The steps and any description are KEGG's general ones. This genome's genes are matched to them by orthology.

[Interactions and regulation (reference wiring, genes placed by orthology)]
- CJ263_00100 [acrA]/CJ263_06830 [acrA]/CJ263_05675 [acrA] binds CJ263_00095 [acrB].
- The complex of CJ263_00100 [acrA]/CJ263_06830 [acrA]/CJ263_05675 [acrA] + CJ263_00095 [acrB] binds CJ263_04095 [tolC] group (CJ263_04095 [tolC], CJ263_10130 [tolC], CJ263_06825 [tolC], CJ263_07040 [tolC], CJ263_00090 [tolC], CJ263_10950 [tolC]).
- CJ263_18950 [lpxA] activates KDO2-lipid A.

[Genes]
- CJ263_00670: N-acetylmuramoyl-L-alanine amidase [K01448; EC 3.5.1.28]
- CJ263_10630: N-acetylmuramoyl-L-alanine amidase [K01448; EC 3.5.1.28]
- CJ263_15565: N-acetylmuramoyl-L-alanine amidase [K01448; EC 3.5.1.28]
- CJ263_15920: N-acetylmuramoyl-L-alanine amidase [K01448; EC 3.5.1.28]
- CJ263_04920: N-acetylmuramoyl-L-alanine amidase [K01448; EC 3.5.1.28]
- CJ263_07985: serine protease [K04771; EC 3.4.21.107]
- CJ263_17960: serine protease [K04771; EC 3.4.21.107]
- CJ263_06190: hypothetical protein [K04771; EC 3.4.21.107]
- CJ263_02195: peptidylprolyl isomerase [K03767; EC 5.2.1.8]
- CJ263_00930: peptidylprolyl isomerase [K03767; EC 5.2.1.8]
- CJ263_00100: efflux transporter periplasmic adaptor subunit [K03585]
- CJ263_06830: efflux transporter periplasmic adaptor subunit [K03585]
- CJ263_05675: efflux transporter periplasmic adaptor subunit [K03585]
- CJ263_00095: acriflavin resistance protein [K18138]
- CJ263_04095: transporter [K12340]
- CJ263_10130: transporter [K12340]
- CJ263_06825: transporter [K12340]
- CJ263_07040: transporter [K12340]
- CJ263_00090: transporter [K12340]
- CJ263_10950: transporter [K12340]
- CJ263_18950: acyl-[acyl-carrier-protein]--UDP-N-acetylglucosamine O-acyltransferase [K00677; EC 2.3.1.129]

Name of this pathway: Cationic antimicrobial peptide (CAMP) resistance - Maribacter cobaltidurans
KEGG pathway marb01503
Class: Human Diseases > Drug resistance: antimicrobial
